L-glutamate degradation IX (via 4-aminobutanoate)

Organism: Brassica oleracea var. capitata
Source: Boleracea_capitataCyc enzyme list, placed on PMN pathways by enzyme name (computationally predicted pathway/genome database)

Steps:
1. L-glutamate + H+ => 4-aminobutanoate + CO2 (EC 4.1.1.15; GLUTDECARBOX-RXN)
   enzyme: glutamate decarboxylase A, encoded by Bol030882, Bol013480, Bol038645, Bol034444, Bol035602, Bol035603, Bol034445, Bol019809, Bol021336, Bol015117, Bol012554

Genes (11): Bol030882, Bol013480, Bol038645, Bol034444, Bol035602, Bol035603, Bol034445, Bol019809, Bol021336, Bol015117, Bol012554

Identifier: PWY0-1305
Synonyms: glutamate dependent acid resistance; L-glutamate degradation IX (via 4-aminobutyrate)
Pathway class: Acid Resistance; L-glutamate Degradation
Evidence in the reference record: experimental
